One subsystem of EMBL GEMs Methylomarinum vadi IT 4, a genome-scale metabolic model of Methylomarinum vadi IT 4: 15 reactions and 20 genes.
The model file names no subsystems; reactions are grouped by the subsystem or pathway that their identifiers have in BiGG, VMH, KEGG or MetaCyc, so a group may be only a fragment of its pathway.

reaction | equation | compartment | EC | gene rule | PMID
Alanyl aminopeptidase (cys-gly) | Cys-Gly + H2O → L-Cysteine + Glycine | cytosol | 3.4.13.18 | WP_031433765.1 or WP_031434780.1 or WP_031435347.1 | -
Cysteine synthase  Thiosulfate | O-Acetyl-L-serine + Reduced thioredoxin + Thiosulfate ⇌ Acetate + L-Cysteine + H+ + Sulfite + Oxidized thioredoxin | cytosol | 2.5.1.47, 2.5.1.49, 4.2.99.8 | WP_031432725.1 | -
Cysteine Desulfhydrase | L-Cysteine + H2O → Hydrogen sulfide + Ammonium + Pyruvate | cytosol | 4.4.1.8 | WP_031432642.1 or WP_031433147.1 | -
Cysteine synthase | O-Acetyl-L-serine + Hydrogen sulfide → Acetate + L-Cysteine + H+ | cytosol | 2.5.1.65 | WP_031432725.1 or WP_031433166.1 | -
Cysteine desulfurase | L-Cysteine → L-Alanine + Sulfur | cytosol | - | WP_031435347.1 | -
Cysteine synthase | O-Acetyl-L-serine + Hydrogen sulfide → Acetate + L-Cysteine | cytosol | 2.5.1.47, 2.5.1.65 | WP_031432725.1 | -
Sulfite reductase  NADPH2 | 5 H+ + 3 NADPH + Sulfite → 3 H2O + Hydrogen sulfide + 3 NADP+ | cytosol | 1.8.1.2 | WP_031432746.1 | -
Sulfate adenyltransferase | ATP + GTP + H2O + Sulfate → Adenosine 5'-phosphosulfate + GDP + Phosphate + Diphosphate | cytosol | 2.7.7.4 | WP_031434817.1 or (WP_031432802.1 and WP_051906938.1) or (WP_051906938.1 and WP_084191117.1) | -
Adenylyl-sulfate kinase | Adenosine 5'-phosphosulfate + ATP → ADP + H+ + 3'-Phosphoadenylyl sulfate | cytosol | 2.7.1.25 | WP_031433190.1 or WP_031434413.1 or (WP_051906938.1 and WP_084191117.1) | -
Phosphoadenylyl-sulfate reductase (thioredoxin) | 3'-Phosphoadenylyl sulfate + Reduced thioredoxin → 2 H+ + Adenosine 3',5'-bisphosphate + Sulfite + Oxidized thioredoxin | cytosol | 1.8.4.8 | WP_031434299.1 | -
3',5'-bisphosphate nucleotidase | H2O + Adenosine 3',5'-bisphosphate → AMP + Phosphate | cytosol | 3.1.3.7 | - | -
Phosphoadenylyl-sulfate reductase (glutaredoxin) | Glutaredoxin (reduced) + 3'-Phosphoadenylyl sulfate → Glutaredoxin (oxidized) + 2 H+ + Adenosine 3',5'-bisphosphate + Sulfite | cytosol | 1.8.4.8 | WP_031432913.1 or WP_031433144.1 | -
Serine O-acetyltransferase | Acetyl-CoA + L-Serine ⇌ O-Acetyl-L-serine + CoA | cytosol | 2.3.1.30 | WP_031432580.1 or WP_031432980.1 | -
O-acetyl-L-serine sulfhydrylase | O-Acetyl-L-serine + Thiosulfate → Acetate + S-Sulfo-L-cysteine | cytosol | 2.5.1.47 | WP_031432725.1 or WP_031435472.1 | -
S-sulfo-L-cysteine sulfite lyase | 2 Reduced glutathione + S-Sulfo-L-cysteine → L-Cysteine + Oxidized glutathione + H+ + Sulfite | cytosol | - | - | -

Genes: WP_031433190.1, WP_031434413.1, WP_051906938.1, WP_084191117.1, WP_031432725.1, WP_031433765.1, WP_031434780.1, WP_031435347.1, WP_031432642.1, WP_031433147.1, WP_031433166.1, WP_031434299.1, WP_031432913.1, WP_031433144.1, WP_031434817.1, WP_031432802.1, WP_031432580.1, WP_031432980.1, WP_031435472.1, WP_031432746.1

Subsystem: Cysteine Metabolism